Lipopolysaccharide biosynthesis in Pontibacter actiniarum

Class: Bacterial outer membrane biogenesis. Proteins placed by automatic annotation (unreviewed entries).

Member: 3-deoxy-8-phosphooctulonate synthase (EC 2.5.1.55). Genes: CA264_04715 (A0A1X9YPH6)
  D-arabinose 5-phosphate + phosphoenolpyruvate + H2O = 3-deoxy-alpha-D-manno-2-octulosonate-8-phosphate + phosphate [RHEA:14053]
